# Protein homeostasis > ubiquitin-proteasome system

Organism: Anthoceros agrestis
Source: MapMan bin assignment (PLAZA 5.0)

Protein homeostasis > ubiquitin-proteasome system > N-degron pathways (16):
AagrBONN_evm.TU.Sc2ySwM_117.2668, AagrBONN_evm.TU.Sc2ySwM_117.2751, AagrBONN_evm.TU.Sc2ySwM_117.2895, AagrBONN_evm.TU.Sc2ySwM_117.3791, AagrBONN_evm.TU.Sc2ySwM_228.2194, AagrBONN_evm.TU.Sc2ySwM_228.2821, AagrBONN_evm.TU.Sc2ySwM_228.3055, AagrBONN_evm.TU.Sc2ySwM_228.422, AagrBONN_evm.TU.Sc2ySwM_228.4865, AagrBONN_evm.TU.Sc2ySwM_228.5276, AagrBONN_evm.TU.Sc2ySwM_340.1837, AagrBONN_evm.TU.Sc2ySwM_340.45, AagrBONN_evm.TU.Sc2ySwM_344.5255, AagrBONN_evm.TU.Sc2ySwM_362.2414, AagrBONN_evm.TU.Sc2ySwM_368.1757, AagrBONN_evm.TU.Sc2ySwM_369.175

Protein homeostasis > ubiquitin-proteasome system > ubiquitin-fold protein conjugation (165):
AagrBONN_evm.TU.Sc2ySwM_117.1110, AagrBONN_evm.TU.Sc2ySwM_117.129, AagrBONN_evm.TU.Sc2ySwM_117.139, AagrBONN_evm.TU.Sc2ySwM_117.1686, AagrBONN_evm.TU.Sc2ySwM_117.1688, AagrBONN_evm.TU.Sc2ySwM_117.1948, AagrBONN_evm.TU.Sc2ySwM_117.2059, AagrBONN_evm.TU.Sc2ySwM_117.2142, AagrBONN_evm.TU.Sc2ySwM_117.2184, AagrBONN_evm.TU.Sc2ySwM_117.2260, AagrBONN_evm.TU.Sc2ySwM_117.2265, AagrBONN_evm.TU.Sc2ySwM_117.2389, AagrBONN_evm.TU.Sc2ySwM_117.2411, AagrBONN_evm.TU.Sc2ySwM_117.2611, AagrBONN_evm.TU.Sc2ySwM_117.2910, AagrBONN_evm.TU.Sc2ySwM_117.330, AagrBONN_evm.TU.Sc2ySwM_117.3502, AagrBONN_evm.TU.Sc2ySwM_117.3589, AagrBONN_evm.TU.Sc2ySwM_117.3670, AagrBONN_evm.TU.Sc2ySwM_117.3791, AagrBONN_evm.TU.Sc2ySwM_117.412, AagrBONN_evm.TU.Sc2ySwM_117.473, AagrBONN_evm.TU.Sc2ySwM_117.484, AagrBONN_evm.TU.Sc2ySwM_117.82, AagrBONN_evm.TU.Sc2ySwM_117.952,
AagrBONN_evm.TU.Sc2ySwM_198.3, AagrBONN_evm.TU.Sc2ySwM_228.1024, AagrBONN_evm.TU.Sc2ySwM_228.1068, AagrBONN_evm.TU.Sc2ySwM_228.1213, AagrBONN_evm.TU.Sc2ySwM_228.1307, AagrBONN_evm.TU.Sc2ySwM_228.1646, AagrBONN_evm.TU.Sc2ySwM_228.186, AagrBONN_evm.TU.Sc2ySwM_228.2027, AagrBONN_evm.TU.Sc2ySwM_228.2190, AagrBONN_evm.TU.Sc2ySwM_228.2255, AagrBONN_evm.TU.Sc2ySwM_228.2277, AagrBONN_evm.TU.Sc2ySwM_228.230, AagrBONN_evm.TU.Sc2ySwM_228.2436, AagrBONN_evm.TU.Sc2ySwM_228.2460, AagrBONN_evm.TU.Sc2ySwM_228.2492, AagrBONN_evm.TU.Sc2ySwM_228.2518, AagrBONN_evm.TU.Sc2ySwM_228.2520, AagrBONN_evm.TU.Sc2ySwM_228.2868, AagrBONN_evm.TU.Sc2ySwM_228.2966, AagrBONN_evm.TU.Sc2ySwM_228.3485, AagrBONN_evm.TU.Sc2ySwM_228.3604, AagrBONN_evm.TU.Sc2ySwM_228.3688, AagrBONN_evm.TU.Sc2ySwM_228.3702, AagrBONN_evm.TU.Sc2ySwM_228.3869, AagrBONN_evm.TU.Sc2ySwM_228.3881,
AagrBONN_evm.TU.Sc2ySwM_228.402, AagrBONN_evm.TU.Sc2ySwM_228.4099, AagrBONN_evm.TU.Sc2ySwM_228.4116, AagrBONN_evm.TU.Sc2ySwM_228.4193, AagrBONN_evm.TU.Sc2ySwM_228.4549, AagrBONN_evm.TU.Sc2ySwM_228.4556, AagrBONN_evm.TU.Sc2ySwM_228.4559, AagrBONN_evm.TU.Sc2ySwM_228.4774, AagrBONN_evm.TU.Sc2ySwM_228.5535, AagrBONN_evm.TU.Sc2ySwM_228.5731, AagrBONN_evm.TU.Sc2ySwM_228.641, AagrBONN_evm.TU.Sc2ySwM_228.844, AagrBONN_evm.TU.Sc2ySwM_228.99, AagrBONN_evm.TU.Sc2ySwM_340.1305, AagrBONN_evm.TU.Sc2ySwM_340.1472, AagrBONN_evm.TU.Sc2ySwM_340.49, AagrBONN_evm.TU.Sc2ySwM_340.490, AagrBONN_evm.TU.Sc2ySwM_340.498, AagrBONN_evm.TU.Sc2ySwM_344.1212, AagrBONN_evm.TU.Sc2ySwM_344.1231, AagrBONN_evm.TU.Sc2ySwM_344.1299, AagrBONN_evm.TU.Sc2ySwM_344.1666, AagrBONN_evm.TU.Sc2ySwM_344.1783, AagrBONN_evm.TU.Sc2ySwM_344.181, AagrBONN_evm.TU.Sc2ySwM_344.2284,
AagrBONN_evm.TU.Sc2ySwM_344.2314, AagrBONN_evm.TU.Sc2ySwM_344.240, AagrBONN_evm.TU.Sc2ySwM_344.2545, AagrBONN_evm.TU.Sc2ySwM_344.320, AagrBONN_evm.TU.Sc2ySwM_344.3295, AagrBONN_evm.TU.Sc2ySwM_344.3333, AagrBONN_evm.TU.Sc2ySwM_344.3492, AagrBONN_evm.TU.Sc2ySwM_344.361, AagrBONN_evm.TU.Sc2ySwM_344.3685, AagrBONN_evm.TU.Sc2ySwM_344.3993, AagrBONN_evm.TU.Sc2ySwM_344.4277, AagrBONN_evm.TU.Sc2ySwM_344.4279, AagrBONN_evm.TU.Sc2ySwM_344.4298, AagrBONN_evm.TU.Sc2ySwM_344.4429, AagrBONN_evm.TU.Sc2ySwM_344.4500, AagrBONN_evm.TU.Sc2ySwM_344.4523, AagrBONN_evm.TU.Sc2ySwM_344.4784, AagrBONN_evm.TU.Sc2ySwM_344.4785, AagrBONN_evm.TU.Sc2ySwM_344.4817, AagrBONN_evm.TU.Sc2ySwM_344.5116, AagrBONN_evm.TU.Sc2ySwM_344.5120, AagrBONN_evm.TU.Sc2ySwM_344.5186, AagrBONN_evm.TU.Sc2ySwM_344.5189, AagrBONN_evm.TU.Sc2ySwM_344.5234, AagrBONN_evm.TU.Sc2ySwM_344.5339,
AagrBONN_evm.TU.Sc2ySwM_344.5411, AagrBONN_evm.TU.Sc2ySwM_344.5509, AagrBONN_evm.TU.Sc2ySwM_344.5512, AagrBONN_evm.TU.Sc2ySwM_344.5520, AagrBONN_evm.TU.Sc2ySwM_344.5522, AagrBONN_evm.TU.Sc2ySwM_344.5523, AagrBONN_evm.TU.Sc2ySwM_344.5573, AagrBONN_evm.TU.Sc2ySwM_344.5605, AagrBONN_evm.TU.Sc2ySwM_344.5618, AagrBONN_evm.TU.Sc2ySwM_344.919, AagrBONN_evm.TU.Sc2ySwM_362.1097, AagrBONN_evm.TU.Sc2ySwM_362.1619, AagrBONN_evm.TU.Sc2ySwM_362.2013, AagrBONN_evm.TU.Sc2ySwM_362.2643, AagrBONN_evm.TU.Sc2ySwM_362.280, AagrBONN_evm.TU.Sc2ySwM_362.603, AagrBONN_evm.TU.Sc2ySwM_362.606, AagrBONN_evm.TU.Sc2ySwM_362.607, AagrBONN_evm.TU.Sc2ySwM_362.608, AagrBONN_evm.TU.Sc2ySwM_362.609, AagrBONN_evm.TU.Sc2ySwM_362.611, AagrBONN_evm.TU.Sc2ySwM_362.613, AagrBONN_evm.TU.Sc2ySwM_362.614, AagrBONN_evm.TU.Sc2ySwM_362.618, AagrBONN_evm.TU.Sc2ySwM_362.623,
AagrBONN_evm.TU.Sc2ySwM_362.624, AagrBONN_evm.TU.Sc2ySwM_362.625, AagrBONN_evm.TU.Sc2ySwM_362.630, AagrBONN_evm.TU.Sc2ySwM_362.637, AagrBONN_evm.TU.Sc2ySwM_362.638, AagrBONN_evm.TU.Sc2ySwM_362.653, AagrBONN_evm.TU.Sc2ySwM_362.696, AagrBONN_evm.TU.Sc2ySwM_362.878, AagrBONN_evm.TU.Sc2ySwM_362.889, AagrBONN_evm.TU.Sc2ySwM_368.1453, AagrBONN_evm.TU.Sc2ySwM_368.1483, AagrBONN_evm.TU.Sc2ySwM_368.1526, AagrBONN_evm.TU.Sc2ySwM_368.1601, AagrBONN_evm.TU.Sc2ySwM_368.1612, AagrBONN_evm.TU.Sc2ySwM_368.1673, AagrBONN_evm.TU.Sc2ySwM_368.174, AagrBONN_evm.TU.Sc2ySwM_368.1884, AagrBONN_evm.TU.Sc2ySwM_368.1962, AagrBONN_evm.TU.Sc2ySwM_368.1965, AagrBONN_evm.TU.Sc2ySwM_368.1975, AagrBONN_evm.TU.Sc2ySwM_368.2038, AagrBONN_evm.TU.Sc2ySwM_368.2162, AagrBONN_evm.TU.Sc2ySwM_368.2168, AagrBONN_evm.TU.Sc2ySwM_368.2460, AagrBONN_evm.TU.Sc2ySwM_368.253,
AagrBONN_evm.TU.Sc2ySwM_368.2570, AagrBONN_evm.TU.Sc2ySwM_368.2571, AagrBONN_evm.TU.Sc2ySwM_368.2663, AagrBONN_evm.TU.Sc2ySwM_368.3169, AagrBONN_evm.TU.Sc2ySwM_368.3172, AagrBONN_evm.TU.Sc2ySwM_368.3253, AagrBONN_evm.TU.Sc2ySwM_368.3308, AagrBONN_evm.TU.Sc2ySwM_368.3379, AagrBONN_evm.TU.Sc2ySwM_368.3419, AagrBONN_evm.TU.Sc2ySwM_368.37, AagrBONN_evm.TU.Sc2ySwM_368.519, AagrBONN_evm.TU.Sc2ySwM_368.912, AagrBONN_evm.TU.Sc2ySwM_369.162, AagrBONN_evm.TU.Sc2ySwM_369.241, AagrBONN_evm.TU.Sc2ySwM_369.477

Protein homeostasis > ubiquitin-proteasome system > ubiquitin-fold protein deconjugation (32):
AagrBONN_evm.TU.Sc2ySwM_368.596, AagrBONN_evm.TU.Sc2ySwM_117.3750, AagrBONN_evm.TU.Sc2ySwM_362.2604, AagrBONN_evm.TU.Sc2ySwM_340.1370, AagrBONN_evm.TU.Sc2ySwM_228.782, AagrBONN_evm.TU.Sc2ySwM_344.4656, AagrBONN_evm.TU.Sc2ySwM_228.281, AagrBONN_evm.TU.Sc2ySwM_344.2031, AagrBONN_evm.TU.Sc2ySwM_362.713, AagrBONN_evm.TU.Sc2ySwM_362.359, AagrBONN_evm.TU.Sc2ySwM_117.740, AagrBONN_evm.TU.Sc2ySwM_368.2205, AagrBONN_evm.TU.Sc2ySwM_344.3643, AagrBONN_evm.TU.Sc2ySwM_362.2287, AagrBONN_evm.TU.Sc2ySwM_344.4367, AagrBONN_evm.TU.Sc2ySwM_362.2827, AagrBONN_evm.TU.Sc2ySwM_368.3357, AagrBONN_evm.TU.Sc2ySwM_117.2514, AagrBONN_evm.TU.Sc2ySwM_228.5144, AagrBONN_evm.TU.Sc2ySwM_362.2141, AagrBONN_evm.TU.Sc2ySwM_228.488, AagrBONN_evm.TU.Sc2ySwM_117.798, AagrBONN_evm.TU.Sc2ySwM_344.3429, AagrBONN_evm.TU.Sc2ySwM_369.340, AagrBONN_evm.TU.Sc2ySwM_26.3,
AagrBONN_evm.TU.Sc2ySwM_368.2426, AagrBONN_evm.TU.Sc2ySwM_340.204, AagrBONN_evm.TU.Sc2ySwM_368.1057, AagrBONN_evm.TU.Sc2ySwM_228.489, AagrBONN_evm.TU.Sc2ySwM_344.3619, AagrBONN_evm.TU.Sc2ySwM_344.2535, AagrBONN_evm.TU.Sc2ySwM_228.2369

Protein homeostasis > ubiquitin-proteasome system > membrane-associated protein degradation (27):
- AagrBONN_evm.TU.Sc2ySwM_26.3
- AagrBONN_evm.TU.Sc2ySwM_368.2110
- AagrBONN_evm.TU.Sc2ySwM_228.4165
- AagrBONN_evm.TU.Sc2ySwM_362.2448
- AagrBONN_evm.TU.Sc2ySwM_344.2536
- AagrBONN_evm.TU.Sc2ySwM_228.3033
- AagrBONN_evm.TU.Sc2ySwM_368.2570
- AagrBONN_evm.TU.Sc2ySwM_368.1131
- AagrBONN_evm.TU.Sc2ySwM_368.721
- AagrBONN_evm.TU.Sc2ySwM_362.1946
- AagrBONN_evm.TU.Sc2ySwM_117.3155
- AagrBONN_evm.TU.Sc2ySwM_340.219
- AagrBONN_evm.TU.Sc2ySwM_368.575
- AagrBONN_evm.TU.Sc2ySwM_362.367
- AagrBONN_evm.TU.Sc2ySwM_368.1644
- AagrBONN_evm.TU.Sc2ySwM_344.3295
- AagrBONN_evm.TU.Sc2ySwM_228.3571
- AagrBONN_evm.TU.Sc2ySwM_228.2742
- AagrBONN_evm.TU.Sc2ySwM_228.3060
- AagrBONN_evm.TU.Sc2ySwM_228.5694
- AagrBONN_evm.TU.Sc2ySwM_228.854
- AagrBONN_evm.TU.Sc2ySwM_368.805
- AagrBONN_evm.TU.Sc2ySwM_344.2827
- AagrBONN_evm.TU.Sc2ySwM_228.36
- AagrBONN_evm.TU.Sc2ySwM_228.3050
- AagrBONN_evm.TU.Sc2ySwM_228.2306
- AagrBONN_evm.TU.Sc2ySwM_368.2426

Protein homeostasis > ubiquitin-proteasome system > 26S proteasome (35):
- AagrBONN_evm.TU.Sc2ySwM_368.1481
- AagrBONN_evm.TU.Sc2ySwM_117.2578
- AagrBONN_evm.TU.Sc2ySwM_368.782
- AagrBONN_evm.TU.Sc2ySwM_344.2231
- AagrBONN_evm.TU.Sc2ySwM_117.2612
- AagrBONN_evm.TU.Sc2ySwM_228.783
- AagrBONN_evm.TU.Sc2ySwM_117.841
- AagrBONN_evm.TU.Sc2ySwM_228.1533
- AagrBONN_evm.TU.Sc2ySwM_344.3438
- AagrBONN_evm.TU.Sc2ySwM_228.2982
- AagrBONN_evm.TU.Sc2ySwM_228.5526
- AagrBONN_evm.TU.Sc2ySwM_228.88
- AagrBONN_evm.TU.Sc2ySwM_228.1950
- AagrBONN_evm.TU.Sc2ySwM_117.1325
- AagrBONN_evm.TU.Sc2ySwM_344.4983
- AagrBONN_evm.TU.Sc2ySwM_228.3283
- AagrBONN_evm.TU.Sc2ySwM_228.1798
- AagrBONN_evm.TU.Sc2ySwM_228.613
- AagrBONN_evm.TU.Sc2ySwM_117.4022
- AagrBONN_evm.TU.Sc2ySwM_344.571
- AagrBONN_evm.TU.Sc2ySwM_117.2618
- AagrBONN_evm.TU.Sc2ySwM_228.1521
- AagrBONN_evm.TU.Sc2ySwM_117.141
- AagrBONN_evm.TU.Sc2ySwM_228.1456
- AagrBONN_evm.TU.Sc2ySwM_228.5618
- AagrBONN_evm.TU.Sc2ySwM_228.4449
- AagrBONN_evm.TU.Sc2ySwM_228.1614
- AagrBONN_evm.TU.Sc2ySwM_344.3445
- AagrBONN_evm.TU.Sc2ySwM_228.2660
- AagrBONN_evm.TU.Sc2ySwM_117.328
- AagrBONN_evm.TU.Sc2ySwM_369.547
- AagrBONN_evm.TU.Sc2ySwM_228.2883
- AagrBONN_evm.TU.Sc2ySwM_344.96
- AagrBONN_evm.TU.Sc2ySwM_117.2334
- AagrBONN_evm.TU.Sc2ySwM_344.2315

Identifier: 19.2
Parent bin: Protein homeostasis
Child terms with annotated genes: Protein homeostasis > ubiquitin-proteasome system > N-degron pathways (16); Protein homeostasis > ubiquitin-proteasome system > ubiquitin-fold protein conjugation (165); Protein homeostasis > ubiquitin-proteasome system > ubiquitin-fold protein deconjugation (32); Protein homeostasis > ubiquitin-proteasome system > membrane-associated protein degradation (27); Protein homeostasis > ubiquitin-proteasome system > 26S proteasome (35)
